Streptomycin biosynthesis in Candidatus Nitrosopelagicus brevis
Subsystem of KBase model GCF_000812185.1, a genome-scale metabolic model of Candidatus Nitrosopelagicus brevis. It holds 6 reactions and 4 genes.
The model file names no subsystems; reactions are grouped by the subsystem or pathway that their identifiers have in BiGG, VMH, KEGG or MetaCyc, so a group may be only a fragment of its pathway.

- Glucose-1-phosphate + TTP ⇌ PPi + dTDPglucose in the cytosol. dTTP:alpha-D-glucose-1-phosphate thymidylyltransferase (EC 2.7.7.24), encoded by T478_RS00765.
- dTDPglucose → H2O + dTDP-4-oxo-6-deoxy-D-glucose in the cytosol. dTDPglucose 4,6-hydro-lyase (EC 4.2.1.46), encoded by rfbB.
- dTDP-4-oxo-6-deoxy-D-glucose → dTDP-4-oxo-L-rhamnose in the cytosol. dTDP-4-dehydro-6-deoxy-D-glucose 3,5-epimerase (EC 5.1.3.13), no gene assigned.
- NADPH + H+ + dTDP-4-oxo-L-rhamnose → NADP + dTDP-rhamnose in the cytosol. dTDP-6-deoxy-L-mannose:NADP+ 4-oxidoreductase (EC 1.1.1.133), no gene assigned.
- H2O + Inositol 3-phosphate → Phosphate + L-Inositol in the cytosol. 1D-myo-Inositol 3-phosphate phosphohydrolase (EC 3.1.3.25), encoded by T478_RS05800.
- NAD + L-Inositol ⇌ NADH + H+ + 2-Inosose in the cytosol. myo-Inositol:NAD+ 2-oxidoreductase (EC 1.1.1.18), encoded by T478_RS05900.

Genes: rfbB, T478_RS05900, T478_RS00765, T478_RS05800